1,6-Anhydro-N-acetylmuramic Acid Recycling (SMP0477964, PW499604)

Organism: Alloprevotella tannerae ATCC 51259
Category: Metabolite Pathway / Metabolic
Propagated by homology from SMP0002076

Summary:
Most bacteria, including Escherichia coli, are composed of murein which protects and stabilizes the cell wall. Over half of the murein is broken down by Escherichia coli and recycled for the next generation. The main muropeptide is GlcNAc-anhydro-N-acetylmuramic acid (anhMurNAc)-l-Ala-γ-d-Glu-meso-Dap-d-Ala which enters the cytoplasm by AmpG protein. The peptide is then released from the muropeptide. 1,6-Anhydro-N-acetylmuramic acid (anhMurNAc) is recycled by its conversion to N-acetylglucosamine-phosphate (GlcNAc-P). The sugar is phosphorylated by anhydro-N-acetylmuramic acid kinase (AnmK) to produce MurNAc-P. Etherase cleaves MurNAc-P to produce N-acetyl-D-glucosamine 6-phosphate. The product can undergo further degradation or be recycled into peptidoglycan monomers. The pathway's final product is a peptidoglycan biosynthesis precursor, UDP-N-acetyl-α-D-muramate. The enzyme muropeptide ligase (mpl), attaches the recovered Ala-Glu-DAP tripeptide to the precursor UDP-N-acetyl-α-D-muramate to return to the peptide to the peptidoglycan biosynthetic pathway to synthesize the cell wall.

Reactions among these elements:
1. D-glucosamine 6-phosphate <=> Glucosamine-1P; catalysed by phosphoglucosamine mutase

Proteins:
Aspartate--tRNA ligase; Glutamine--fructose-6-phosphate aminotransferase [isomerizing]; Phosphoglucosamine mutase

Genes in the diagram:
GCWU000325_01242, GCWU000325_02614, GCWU000325_01969, aspS, glmS, GCWU000325_00758, glmM

Compounds and other labels in the diagram:
1,6-anhydro-N-acetyl-β-muramate; Acetic acid; Acetyl-CoA; Adenosine diphosphate; Adenosine triphosphate; Coenzyme A; D-glucosamine 6-phosphate; D-Lactic acid; diphosphate; GlcNAc-1,6-anhMurNAc-L-Ala-?-D-Glu-DAP-D-Ala; Glucosamine-1P; Hydrogen Ion; L-Ala-γ-D-Glu-DAP-D-Ala; Lipopolysaccharide; N-Acetyl-D-glucosamine; N-Acetyl-D-Glucosamine 6-Phosphate; N-Acetyl-glucosamine 1-phosphate; N-acetyl-β-D-glucosamine(anhydrous)-N-acetylmuramate; N-Acetylmuramate 6-phosphate; Protein; Uridine diphosphate-N-acetylglucosamine; Uridine triphosphate; Water